1-deoxy-D-xylulose 5-phosphate biosynthesis in Dickeya fangzhongdai

Class: Metabolic intermediate biosynthesis. Proteins placed by automatic annotation (unreviewed entries).

Sub-pathway: 1-deoxy-D-xylulose 5-phosphate from D-glyceraldehyde 3-phosphate and pyruvate
Step 1 of 1: 1-deoxy-D-xylulose-5-phosphate synthase (EC 2.2.1.7). Genes: dxs (CVE23_05895, A0A2K8QJ71)
  D-glyceraldehyde 3-phosphate + pyruvate + H(+) = 1-deoxy-D-xylulose 5-phosphate + CO2 [RHEA:12605]
